Betaine biosynthesis via choline pathway in Williopsis jadinii

Class: Amine and polyamine biosynthesis. Proteins placed by automatic annotation (unreviewed entries).

Sub-pathway: betaine aldehyde from choline (monooxygenase route)
Step 1 of 1: choline monooxygenase (EC 1.14.15.7). Genes: CYBJADRAFT_170365 (A0A1E4S8T0)
  choline + 2 reduced [2Fe-2S]-[ferredoxin] + O2 + 2 H(+) = betaine aldehyde hydrate + 2 oxidized [2Fe-2S]-[ferredoxin] + H2O [RHEA:17769]
